Sulfur metabolism - Fusarium vanettenii
KEGG pathway nhe00920
Organism: Fusarium vanettenii (Eukaryotes > Fungi > Ascomycetes > Sordariomycetes)
Genes are placed on KEGG's reference pathway by orthology. The organism may not use every step.
Class: Metabolism > Energy metabolism

Sulfur is an essential element for life and the metabolism of organic sulfur compounds plays an important role in the global sulfur cycle. Sulfur occurs in various oxidation states ranging from +6 in sulfate to -2 in sulfide (H2S). Sulfate reduction can occur in both an energy consuming assimilatory pathway and an energy producing dissimilatory pathway. The assimilatory pathway, which is found in a wide range of organisms, produces reduced sulfur compounds for the biosynthesis of S-containing amino acids and does not lead to direct excretion of sulfide. In the dissimilatory pathway, which is restricted to obligatory anaerobic bacterial and archaeal lineages, sulfate (or sulfur) is the terminal electron acceptor of the respiratory chain producing large quantities of inorganic sulfide. Both pathways start from the activation of sulfate by reaction with ATP to form adenylyl sulfate (APS). In the assimilatory pathway APS is converted to 3'-phosphoadenylyl sulfate (PAPS) and then reduced to sulfite, and sulfite is further reduced to sulfide by the assimilatory sulfite reductase. In the dissimilatory pathway APS is directly reduced to sulfite, and sulfite is further reduced to sulfide by the dissimilatory sulfite reductase. The capacity for oxidation of sulfur is quite widespread among bacteria and archaea, comprising phototrophs and chemolithoautotrophs. The SOX (sulfur-oxidation) system is a well-known sulfur oxidation pathway and is found in both photosynthetic and non-photosynthetic sulfur-oxidizing bacteria. Green sulfur bacteria and purple sulfur bacteria carry out anoxygenic photosynthesis with reduced sulfur compounds such as sulfide and elemental sulfur, as well as thiosulfate (in some species with the SOX system), as the electron donor for photoautotrophic growth. In some chemolithoautotrophic sulfur oxidizers (such as Thiobacillus denitrificans), it has been suggested that dissimilatory sulfur reduction enzymes operate in the reverse direction, forming a sulfur oxidation pathway from sulfite to APS and then to sulfate.

[Assimilatory sulfate reduction, sulfate => H2S (module M00176, complete in this genome)]
(1) Sulfate <=> Adenylyl sulfate. ATP + Sulfate <=> Diphosphate + Adenylyl sulfate (R00529, EC 2.7.7.4). Catalysed by sulfate adenylyltransferase: NECHADRAFT_35700.
(2) Adenylyl sulfate => 3'-Phosphoadenylyl sulfate. ATP + Adenylyl sulfate <=> ADP + 3'-Phosphoadenylyl sulfate (R00509, EC 2.7.1.25). Catalysed by adenylylsulfate kinase: NECHADRAFT_98649.
(3) 3'-Phosphoadenylyl sulfate => Sulfite. Thioredoxin + 3'-Phosphoadenylyl sulfate <=> Thioredoxin disulfide + Sulfite + Adenosine 3',5'-bisphosphate (R02021, EC 1.8.4.8). Catalysed by phosphoadenosine phosphosulfate reductase: NECHADRAFT_67534.
(4) Sulfite <=> Hydrogen sulfide. Hydrogen sulfide + 3 NADP+ + 3 H2O <=> Sulfite + 3 NADPH + 3 H+ (R00858, EC 1.8.1.2). Catalysed by sulfite reductase (NADPH) flavoprotein alpha-component: NECHADRAFT_67174; sulfite reductase (NADPH) hemoprotein beta-component: NECHADRAFT_42905.

[Further reactions]
- O-Acetyl-L-serine + Hydrogen sulfide => L-Cysteine. O-Acetyl-L-serine + Hydrogen sulfide <=> L-Cysteine + Acetate (R00897, EC 2.5.1.47). Catalysed by cysteine synthase: NECHADRAFT_39007, NECHADRAFT_90317; O-acetylhomoserine/O-acetylserine sulfhydrylase: NECHADRAFT_103019, NECHADRAFT_55724, NECHADRAFT_93984, NECHADRAFT_95019.
- Sulfate <=> Adenylyl sulfate. ADP + Sulfate <=> Orthophosphate + Adenylyl sulfate (R00530, EC 2.7.7.5). Catalysed by sulfate adenylyltransferase (ADP) / ATP adenylyltransferase: NECHADRAFT_39463.
- 3'-Phosphoadenylyl sulfate => Adenylyl sulfate. 3'-Phosphoadenylyl sulfate + H2O <=> Adenylyl sulfate + Orthophosphate (R00508, EC 3.1.3.7). Catalysed by 3'(2'), 5'-bisphosphate nucleotidase: NECHADRAFT_103553, NECHADRAFT_29871, NECHADRAFT_68335.
- Sulfite => Sulfate. Sulfite + Oxygen + H2O <=> Sulfate + Hydrogen peroxide (R00533, EC 1.8.3.1). Catalysed by sulfite oxidase: NECHADRAFT_66028, NECHADRAFT_96028.
- O-Succinyl-L-homoserine + Hydrogen sulfide => Succinate + L-Homocysteine. O-Succinyl-L-homoserine + Hydrogen sulfide <=> L-Homocysteine + Succinate (R01288, EC 2.5.1.48). Catalysed by cystathionine gamma-synthase: NECHADRAFT_37948, NECHADRAFT_74897, NECHADRAFT_78174.
- Hydrogen sulfide => S-Sulfanylglutathione. Hydrogen sulfide + Glutathione + Quinone <=> S-Sulfanylglutathione + Hydroquinone (R11929, EC 1.8.5.8). Catalysed by eukaryotic sulfide quinone oxidoreductase: NECHADRAFT_105688.
- Thiosulfate => Sulfite. Thiosulfate + Cyanide ion <=> Sulfite + Thiocyanate (R01931, EC 2.8.1.1). Catalysed by thiosulfate/3-mercaptopyruvate sulfurtransferase: NECHADRAFT_57025.
- L-Homoserine => O-Succinyl-L-homoserine. Succinyl-CoA + L-Homoserine <=> CoA + O-Succinyl-L-homoserine (R01777, EC 2.3.1.46). Catalysed by homoserine O-acetyltransferase/O-succinyltransferase: NECHADRAFT_82780, NECHADRAFT_83647.

[Compounds on the reference map, across all species]
Acetate; Succinate; 3'-Phosphoadenylyl sulfate; Adenosine 3',5'-bisphosphate; Sulfate; L-Serine; L-Methionine; Acetaldehyde; Sulfur; Sulfite; L-Cysteine; L-Homocysteine; Propanoate; Adenylyl sulfate; Taurine; L-Homoserine; Hydrogen sulfide; Thiosulfate; Methanethiol; Acrylic acid; Dimethyl sulfide; Propenoyl-CoA; O-Acetyl-L-serine; 3-Hydroxypropanoate; O-Succinyl-L-homoserine; 4-Methylthio-2-oxobutanoic acid; Trithionate; Tetrathionate; S-Methyl-L-methionine; 2-(Methylthio)ethanesulfonate; S,S-Dimethyl-beta-propiothetin; 3-(Methylthio)propanoate; Dimethyl sulfone; Dimethyl sulfoxide; Methanesulfonic acid; Alkanesulfonate; S-Sulfanylglutathione; Polysulfide; 3-(Methylthio)propanoyl-CoA; 3-(Methylthio)acryloyl-CoA; (2R)-2-Hydroxy-4-(methylsulfanyl)butanoate; (2R)-4-(Dimethylsulfaniumyl)-2-hydroxybutanoate; Protein-trisulfide; 3-Aminopropyl(dimethyl)sulfanium; 3-Dimethylsulfoniopropionaldehyde

[Modules complete in this genome]
- Assimilatory sulfate reduction, sulfate => H2S (M00176)

[Related pathways]
- Glycine, serine and threonine metabolism; Cysteine and methionine metabolism; Propanoate metabolism; Methane metabolism
